Organism: Serinicoccus hydrothermalis JLT9, genome GCF_001685415.1 (Actinomycetota); 11 of 11 orthologous groups of one pathway present.

- MurA, UDP-N-acetylglucosamine enolpyruvyl transferase (COG0766; EC 2.5.1.7): SGUI_RS02665 (WP_066635890.1, 509 aa)
- MurB, UDP-N-acetylmuramate dehydrogenase (COG0812; 1.3.1.98): SGUI_RS14595 (WP_066643479.1, 360 aa)
- MurC, UDP-N-acetylmuramate-alanine ligase (COG0773; EC 6.3.2.8): SGUI_RS04475 (WP_066636813.1, 506 aa)
- MurD, UDP-N-acetylmuramoylalanine-D-glutamate ligase (COG0771; EC 6.3.2.9): SGUI_RS04490 (WP_066636820.1, 513 aa)
- MurE, UDP-N-acetylmuramyl tripeptide synthase (COG0769; EC 6.3.2.13): SGUI_RS08575 (WP_066638787.1, 497 aa), SGUI_RS15645 (WP_066641816.1, 440 aa)
- MurF, UDP-N-acetylmuramyl pentapeptide synthase (COG0770; EC 6.3.2.10): SGUI_RS04500 (WP_066636829.1, 491 aa)
- Rfe, UDP-N-acetylmuramyl pentapeptide phosphotransferase/UDP-N-acetylglucosamine-1-phosphate transferase (COG0472; EC 2.7.8.13): SGUI_RS04495 (WP_066636827.1, 371 aa), SGUI_RS06385 (WP_066637739.1, 370 aa), SGUI_RS10160 (WP_066639599.1, 370 aa)
- MurG, UDP-N-acetylglucosamine:LPS N-acetylglucosamine transferase (COG0707; EC 2.4.1.227): SGUI_RS04480 (WP_237141452.1, 375 aa), SGUI_RS09660 (WP_066639340.1, 354 aa), SGUI_RS12395 (WP_066640775.1, 375 aa)
- MurI, Glutamate racemase (COG0796; EC 5.1.1.3): SGUI_RS06035 (WP_066637540.1, 275 aa)
- DdlA, D-alanine-D-alanine ligase (COG1181; EC 6.3.2.4): SGUI_RS16580 (WP_066642185.1, 378 aa)
- Alr, Alanine racemase (COG0787; EC 5.1.1.1): SGUI_RS06515 (WP_066637809.1, 388 aa)

Pathway or system: Mureine biosynthesis.
